Roseitalea-porphyridii (paromita98/RECONSTRUCTION-OF-GENOME-SCALE-METABOLIC-MODEL): brassinolide biosynthesis II
Organism: Roseitalea porphyridii
4 reactions.

reaction | equation | compartment | EC | gene rule | PMID
rxn41954_c0: 3beta-hydroxycholanate 3-dehydrogenase (NAD+) forming isoLCA | NAD + Isolithocholate ⇌ H+ + NADH + 3-Oxo-5beta-cholanate | cytosol | 1.1.1.391 | - | -
rxn42689_c0: 3beta-hydroxycholanate 3-dehydrogenase (NADP+) forming isoLCA | NADP + Isolithocholate ⇌ H+ + NADPH + 3-Oxo-5beta-cholanate | cytosol | 1.1.1.393 | - | -
rxn42927_c0: 3beta-hydroxycholanate 3-dehydrogenase (NAD+) forming isoDCA | NAD + 3beta,12alpha-dihydroxy-5beta-cholan-24-oate ⇌ H+ + NADH + (5beta,12alpha)-12-hydroxy-3-oxocholan-24-oate | cytosol | - | - | -
rxn48035_c0: 3beta-hydroxycholanate 3-dehydrogenase (NADP+) forming isoDCA | NADP + 3beta,12alpha-dihydroxy-5beta-cholan-24-oate ⇌ H+ + NADPH + (5beta,12alpha)-12-hydroxy-3-oxocholan-24-oate | cytosol | 1.1.1.393 | - | -